# Selenocompound metabolism - Flavobacterium channae
KEGG pathway fcb00450
Organism: Flavobacterium channae (Prokaryotes > Bacteria > Bacteroidota > Flavobacterium)
Derived from the reference map by orthology, which does not show that the pathway is active here.
Only part of this genome's gene assignments is listed here.
Class: Metabolism > Metabolism of other amino acids

[Reactions]
L-Selenocysteine => L-Alanine + Hydrogen selenide. L-Selenocysteine + Reduced acceptor <=> Hydrogen selenide + L-Alanine + Acceptor (R03599, EC 4.4.1.16). Catalysed by cysteine desulfurase / selenocysteine lyase: LOS89_00230.
Selenate => Adenylyl selenate. ATP + Selenate <=> Diphosphate + Adenylyl selenate (R04929, EC 2.7.7.4). Catalysed by sulfate adenylyltransferase subunit 1: LOS89_01735; sulfate adenylyltransferase subunit 2: LOS89_01730.
L-Selenocystathionine => Selenohomocysteine. L-Selenocystathionine + H2O <=> Selenohomocysteine + Ammonia + Pyruvate (R04941, EC 4.4.1.13). Catalysed by cysteine-S-conjugate beta-lyase: LOS89_00475.
Selenohomocysteine => L-Selenomethionine. Selenohomocysteine + 5-Methyltetrahydropteroyltri-L-glutamate <=> L-Selenomethionine + Tetrahydropteroyltri-L-glutamate (R09365, EC 2.1.1.13). Catalysed by 5-methyltetrahydrofolate--homocysteine methyltransferase: metH (LOS89_01795).
L-Selenomethionine => Methaneselenol. L-Selenomethionine + H2O <=> Methaneselenol + Ammonia + 2-Oxobutanoate (R04770, EC 4.4.1.11). Catalysed by methionine-gamma-lyase: LOS89_07695.
L-Selenomethionine => Selenomethionyl-tRNA(Met). ATP + L-Selenomethionine + tRNA(Met) <=> AMP + Diphosphate + Selenomethionyl-tRNA(Met) (R04773, EC 6.1.1.10). Catalysed by methionyl-tRNA synthetase: metG (LOS89_12455).
Selenite => Hydrogen selenide. Hydrogen selenide + 3 NADP+ + 3 H2O <=> Selenite + 3 NADPH + 5 H+ (R03596, EC 1.8.1.9). Catalysed by thioredoxin reductase (NADPH): trxB (LOS89_09615), LOS89_11700.
Methylselenic acid => Methaneselenol. 2 NADPH + 2 H+ + Methylselenic acid <=> 2 NADP+ + 2 H2O + Methaneselenol (R09372, EC 1.8.1.9). Catalysed by thioredoxin reductase (NADPH): trxB, LOS89_11700.
